# Photosynthesis > photophosphorylation > photosystem II > photosynthetic acclimation > regulatory phosphorylation > protein kinase (STN7)

Organism: Daucus carota
Source: MapMan bin assignment (PLAZA 5.0)

Genes assigned to this bin (1):
- DCAR_026716

Identifier: 1.1.1.5.1.1
Parent bin: Photosynthesis > photophosphorylation > photosystem II > photosynthetic acclimation > regulatory phosphorylation
